Vesicle trafficking > post-Golgi trafficking > clathrin coated vesicle (CCV) machinery > CCV accessory factor activities > clathrin assembly protein (AP180)
Salvia bowleyana, MapMan bin assignment (PLAZA 5.0)

Identifier: 22.3.1.8.1
Parent bin: Vesicle trafficking > post-Golgi trafficking > clathrin coated vesicle (CCV) machinery > CCV accessory factor activities

Genes assigned to this bin (2):
- SalBow7G2067
- SalBow1G1733
